Arginine and proline metabolism in Pseudonocardia autotrophica DSM 535
Subsystem of EMBL GEMs Pseudonocardia autotrophica DSM 535, a genome-scale metabolic model of Pseudonocardia autotrophica DSM 535. It holds 36 reactions and 38 genes.
The model file names no subsystems; reactions are grouped by the subsystem or pathway that their identifiers have in BiGG, VMH, KEGG or MetaCyc, so a group may be only a fragment of its pathway.

1. Acetylornithine deacetylase, EC 3.5.1.16
   N2-Acetyl-L-ornithine + H2O => Acetate + Ornithine  (cytosol)
   Genes: WP_085911266.1

2. Ornithine carbamoyltransferase, EC 2.1.3.3
   Carbamoyl phosphate + Ornithine <=> L-Citrulline + H+ + Phosphate  (cytosol)
   Genes: WP_085916125.1

3. Argininosuccinate synthase, EC 6.3.4.5
   L-Aspartate + ATP + L-Citrulline => AMP + N(omega)-(L-Arginino)succinate + H+ + Diphosphate  (cytosol)
   Genes: WP_085910774.1 or WP_085916123.1

4. Argininosuccinate lyase, EC 4.3.2.1
   N(omega)-(L-Arginino)succinate <=> L-Arginine + Fumarate  (cytosol)
   Genes: WP_085910774.1 or WP_085912687.1 or WP_085916122.1 or WP_085916123.1

5. Ornithine cyclodeaminase, EC 4.3.1.12
   Ornithine => Ammonium + L-Proline  (cytosol)
   Genes: WP_085916588.1 or WP_085916601.1

6. Proline dehydrogenase, EC 1.5.99.8
   FAD + L-Proline => 1-Pyrroline-5-carboxylate + FADH2 + H+  (cytosol)
   Genes: WP_085911515.1 or WP_085915657.1

7. 1-pyrroline-5-carboxylate dehydrogenase, EC 1.5.1.12
   1-Pyrroline-5-carboxylate + 2 H2O + NAD+ => L-Glutamate + H+ + NADH  (cytosol)
   Genes: WP_085911515.1 or WP_085915657.1

8. N-acetylglutamate synthase, EC 2.3.1.1
   Acetyl-CoA + L-Glutamate => N-Acetyl-L-glutamate + CoA + H+  (cytosol)
   Genes: WP_085912531.1 or WP_085916128.1

9. Acetylglutamate kinase, EC 2.7.2.8
   N-Acetyl-L-glutamate + ATP => N-Acetyl-L-glutamyl 5-phosphate + ADP  (cytosol)
   Genes: WP_085916127.1

10. N-acetyl-g-glutamyl-phosphate reductase, EC 1.2.1.38
   N-Acetyl-L-glutamate 5-semialdehyde + NADP+ + Phosphate <=> N-Acetyl-L-glutamyl 5-phosphate + H+ + NADPH  (cytosol)
   Genes: WP_085916129.1

11. Acetylornithine transaminase, EC 2.6.1.11
   N2-Acetyl-L-ornithine + 2-Oxoglutarate <=> N-Acetyl-L-glutamate 5-semialdehyde + L-Glutamate  (cytosol)
   Genes: WP_085916126.1

12. N-acetylornithine deacetylase
   N-Acetyl-L-glutamate 5-semialdehyde + H2O => Acetate + L-Glutamate 5-semialdehyde  (cytosol)
   Genes: WP_085911266.1

13. L-glutamate 5-semialdehyde dehydratase (spontaneous)
   L-Glutamate 5-semialdehyde => 1-Pyrroline-5-carboxylate + H+ + H2O  (cytosol)
   Genes: none (spontaneous)

14. Pyrroline-5-carboxylate reductase, EC 1.5.1.2
   1-Pyrroline-5-carboxylate + 2 H+ + NADPH => NADP+ + L-Proline  (cytosol)
   Genes: WP_085910613.1

15. Pyrroline-5-carboxylate reductase(nadh), EC 1.5.99.8
   1-Pyrroline-5-carboxylate + 2 H+ + NADH => NAD+ + L-Proline  (cytosol)
   Genes: WP_085910613.1

16. Glutamate 5-kinase, EC 2.7.2.11
   ATP + L-Glutamate => ADP + L-Glutamate 5-phosphate  (cytosol)
   Genes: WP_085913212.1

17. Glutamate-5-semialdehyde dehydrogenase, EC 1.2.1.41
   L-Glutamate 5-phosphate + H+ + NADPH => L-Glutamate 5-semialdehyde + NADP+ + Phosphate  (cytosol)
   Genes: WP_085911794.1

18. Glutamate 5 semialdehyde dehydrogenase, EC 1.2.1.41
   L-Glutamate 5-phosphate + H+ + NADH => L-Glutamate 5-semialdehyde + NAD+ + Phosphate  (cytosol)
   Genes: WP_085911794.1

19. 2-keto-4-methylthiobutyrate transamination, EC 2.6.1.5, 2.6.1.57
   L-Glutamate + 2-keto-4-methylthiobutyrate => 2-Oxoglutarate + L-Methionine  (cytosol)
   Genes: WP_085913656.1

20. 4-aminobutyrate transaminase, EC 2.6.1.19
   4-Aminobutanoate + 2-Oxoglutarate => L-Glutamate + Succinic semialdehyde  (cytosol)
   Genes: WP_085910899.1 or WP_085911230.1 or WP_085911667.1

21. Succinate-semialdehyde dehydrogenase (NAD), EC 1.2.1.24
   H2O + NAD+ + Succinic semialdehyde => 2 H+ + NADH + Succinate  (cytosol)
   Genes: WP_085910795.1 or WP_085912238.1 or WP_085914286.1 or WP_085916440.1

22. Succinate-semialdehyde dehydrogenase (NADP), EC 1.2.1.79
   H2O + NADP+ + Succinic semialdehyde => 2 H+ + NADPH + Succinate  (cytosol)
   Genes: WP_085910795.1 or WP_085910941.1 or WP_085912238.1 or WP_085913024.1 or WP_085916440.1

23. Ornithine transaminase, EC 2.6.1.13
   2-Oxoglutarate + Ornithine => L-Glutamate + L-Glutamate 5-semialdehyde  (cytosol)
   Genes: WP_085910607.1

24. Putrescine Transaminase, EC 2.6.1.82
   2-Oxoglutarate + Putrescine => 4-Aminobutanal + L-Glutamate  (cytosol)
   Genes: WP_085911667.1

25. Aminobutyraldehyde dehydrogenase, EC 1.2.1.3
   4-Aminobutanal + H2O + NAD+ => 4-Aminobutanoate + 2 H+ + NADH  (cytosol)
   Genes: WP_085915233.1 or WP_085916925.1

26. Ornithine Decarboxylase, EC 4.1.1.17
   H+ + Ornithine => CO2 + Putrescine  (cytosol)
   Genes: WP_085912242.1

27. Spermidine synthase, EC 2.5.1.16
   S-Adenosylmethioninamine + Putrescine => 5-Methylthioadenosine + H+ + Spermidine  (cytosol)

28. 5  methylthioadenosine phosphorylase, EC 2.4.2.28
   5-Methylthioadenosine + Phosphate => Adenine + 5-Methylthio-5-deoxy-D-ribose 1-phosphate  (cytosol)

29. 5-methylthioribose-1-phosphate isomerase, EC 5.3.1.23
   5-Methylthio-5-deoxy-D-ribose 1-phosphate <=> 5-Methylthio-5-deoxy-D-ribulose 1-phosphate  (cytosol)
   Genes: WP_085911162.1

30. 5-Methylthio-5-deoxy-D-ribulose 1-phosphate dehydratase, EC 4.2.1.109
   5-Methylthio-5-deoxy-D-ribulose 1-phosphate => H2O + 2,3-diketo-5-methylthio-1-phosphopentane  (cytosol)

31. 2,3-diketo-5-methylthio-1-phosphopentane degradation reaction
   3 H2O + 2 NAD+ + 2,3-diketo-5-methylthio-1-phosphopentane => Formate + 4 H+ + 2 NADH + Phosphate + 2-keto-4-methylthiobutyrate  (cytosol)

32. Glutathionylspermidine synthetase, EC 6.3.1.8, 6.3.1.9
   ATP + Reduced glutathione + Spermidine => ADP + Glutathionylspermidine + H+ + Phosphate  (cytosol)
   Genes: WP_085916300.1

33. Glutathionylspermidine amidase, EC 3.5.1.-, 3.5.1.78
   Glutathionylspermidine + H2O => Reduced glutathione + Spermidine  (cytosol)
   Genes: WP_085916300.1

34. Adenosylmethionine decarboxylase, EC 4.1.1.50
   S-Adenosyl-L-methionine + H+ => S-Adenosylmethioninamine + CO2  (cytosol)
   Genes: WP_085912346.1

35. Aminopeptidase (pro-gly)
   H2O + L-Prolinylglycine => Glycine + L-Proline  (cytosol)
   Genes: WP_085914938.1

36. Carbamoyl-phosphate synthase (glutamine-hydrolysing), EC 6.3.5.5
   2 ATP + L-Glutamine + H2O + Bicarbonate => 2 ADP + Carbamoyl phosphate + L-Glutamate + 2 H+ + Phosphate  (cytosol)
   Genes: WP_085913902.1 or WP_085913903.1

Genes: WP_085910899.1, WP_085911230.1, WP_085911667.1, WP_085915233.1, WP_085916925.1, WP_085916127.1, WP_085912531.1, WP_085916128.1, WP_085911266.1, WP_085916126.1, WP_085912346.1, WP_085916129.1, WP_085914938.1, WP_085910774.1, WP_085912687.1, WP_085916122.1, WP_085916123.1, WP_085913902.1, WP_085913903.1, WP_085911794.1, WP_085913212.1, WP_085916300.1, WP_085911162.1, WP_085916125.1, WP_085916588.1, WP_085916601.1, WP_085912242.1, WP_085910607.1, WP_085911515.1, WP_085915657.1, WP_085910613.1, WP_085910795.1, WP_085912238.1, WP_085914286.1, WP_085916440.1, WP_085910941.1, WP_085913024.1, WP_085913656.1